# Lysine biosynthesis - Mariniflexile litorale
KEGG pathway mlil00300
Organism: Mariniflexile litorale (Prokaryotes > Bacteria > Bacteroidota > Mariniflexile)
The steps and any description are KEGG's general ones. This genome's genes are matched to them by orthology.
Only part of this genome's gene assignments is listed here.
Class: Metabolism > Amino acid metabolism

## Lysine biosynthesis, DAP aminotransferase pathway, aspartate => lysine (module M00527, complete in this genome)
(1) L-Aspartate => 4-Phospho-L-aspartate. ATP + L-Aspartate <=> ADP + 4-Phospho-L-aspartate (R00480, EC 2.7.2.4). Catalysed by aspartate kinase: QLS71_005670, QLS71_008120; bifunctional aspartokinase / homoserine dehydrogenase 1: thrA (QLS71_004570), thrA (QLS71_013800).
(2) 4-Phospho-L-aspartate => L-Aspartate 4-semialdehyde. L-Aspartate 4-semialdehyde + Orthophosphate + NADP+ <=> 4-Phospho-L-aspartate + NADPH + H+ (R02291, EC 1.2.1.11). Catalysed by aspartate-semialdehyde dehydrogenase: QLS71_007280.
(3) L-Aspartate 4-semialdehyde => (2S,4S)-4-Hydroxy-2,3,4,5-tetrahydrodipicolinate. L-Aspartate 4-semialdehyde + Pyruvate <=> (2S,4S)-4-Hydroxy-2,3,4,5-tetrahydrodipicolinate + H2O (R10147, EC 4.3.3.7). Catalysed by 4-hydroxy-tetrahydrodipicolinate synthase: QLS71_009190, QLS71_010420, dapA (QLS71_019130).
(4) (2S,4S)-4-Hydroxy-2,3,4,5-tetrahydrodipicolinate => 2,3,4,5-Tetrahydrodipicolinate. 2,3,4,5-Tetrahydrodipicolinate + NAD+ + H2O <=> (2S,4S)-4-Hydroxy-2,3,4,5-tetrahydrodipicolinate + NADH + H+ (R04198, EC 1.17.1.8). Catalysed by 4-hydroxy-tetrahydrodipicolinate reductase: dapB (QLS71_003190). Alternatively: 2,3,4,5-Tetrahydrodipicolinate + NADP+ + H2O <=> (2S,4S)-4-Hydroxy-2,3,4,5-tetrahydrodipicolinate + NADPH + H+ (R04199, EC 1.17.1.8). Catalysed by 4-hydroxy-tetrahydrodipicolinate reductase: dapB.
(5) 2,3,4,5-Tetrahydrodipicolinate <=> LL-2,6-Diaminoheptanedioate. LL-2,6-Diaminoheptanedioate + 2-Oxoglutarate <=> 2,3,4,5-Tetrahydrodipicolinate + L-Glutamate + H2O (R07613, EC 2.6.1.83). Catalysed by LL-diaminopimelate aminotransferase: QLS71_004450.
(6) LL-2,6-Diaminoheptanedioate <=> meso-2,6-Diaminoheptanedioate (R02735, EC 5.1.1.7). Catalysed by diaminopimelate epimerase: dapF (QLS71_000040).
(7) meso-2,6-Diaminoheptanedioate => L-Lysine. meso-2,6-Diaminoheptanedioate <=> L-Lysine + CO2 (R00451, EC 4.1.1.20). Catalysed by diaminopimelate decarboxylase: lysA (QLS71_001890).

## Lysine biosynthesis, succinyl-DAP pathway, aspartate => lysine (module M00016, partly present)
(1) L-Aspartate => 4-Phospho-L-aspartate. Reaction R00480 (QLS71_005670, QLS71_008120, thrA), as in step 1 of module M00527.
(2) 4-Phospho-L-aspartate => L-Aspartate 4-semialdehyde. Reaction R02291 (QLS71_007280), as in step 2 of module M00527.
(3) L-Aspartate 4-semialdehyde => (2S,4S)-4-Hydroxy-2,3,4,5-tetrahydrodipicolinate. Reaction R10147 (QLS71_009190, QLS71_010420, dapA), as in step 3 of module M00527.
(4) (2S,4S)-4-Hydroxy-2,3,4,5-tetrahydrodipicolinate => 2,3,4,5-Tetrahydrodipicolinate. Reaction R04198 (dapB), as in step 4 of module M00527. Alternatively: Reaction R04199 (dapB), as in step 4 of module M00527.
(5) 2,3,4,5-Tetrahydrodipicolinate => N-Succinyl-2-L-amino-6-oxoheptanedioate. Succinyl-CoA + 2,3,4,5-Tetrahydrodipicolinate + H2O <=> CoA + N-Succinyl-2-L-amino-6-oxoheptanedioate (R04365, EC 2.3.1.117). Catalysed by 2,3,4,5-tetrahydropyridine-2,6-dicarboxylate N-succinyltransferase: QLS71_001770.
(6) N-Succinyl-2-L-amino-6-oxoheptanedioate <=> N-Succinyl-LL-2,6-diaminoheptanedioate. N-Succinyl-LL-2,6-diaminoheptanedioate + 2-Oxoglutarate <=> N-Succinyl-2-L-amino-6-oxoheptanedioate + L-Glutamate (R04475, EC 2.6.1.17). Catalysed by acetylornithine/N-succinyldiaminopimelate aminotransferase: QLS71_004640, QLS71_013485.
(7) N-Succinyl-LL-2,6-diaminoheptanedioate => LL-2,6-Diaminoheptanedioate. Reaction R02734.
(8) LL-2,6-Diaminoheptanedioate <=> meso-2,6-Diaminoheptanedioate. Reaction R02735 (dapF), as in step 6 of module M00527.
(9) meso-2,6-Diaminoheptanedioate => L-Lysine. Reaction R00451 (lysA), as in step 7 of module M00527.

## Further reactions
meso-2,6-Diaminoheptanedioate => UDP-N-acetylmuramoyl-L-alanyl-gamma-D-glutamyl-meso-2,6-diaminopimelate. ATP + UDP-N-acetylmuramoyl-L-alanyl-D-glutamate + meso-2,6-Diaminoheptanedioate <=> ADP + Orthophosphate + UDP-N-acetylmuramoyl-L-alanyl-gamma-D-glutamyl-meso-2,6-diaminopimelate (R02788, EC 6.3.2.13). Catalysed by UDP-N-acetylmuramoyl-L-alanyl-D-glutamate--2,6-diaminopimelate ligase: QLS71_010525.
UDP-N-acetylmuramoyl-L-alanyl-gamma-D-glutamyl-meso-2,6-diaminopimelate => UDP-N-acetylmuramoyl-L-alanyl-D-glutamyl-6-carboxy-L-lysyl-D-alanyl-D-alanine. ATP + UDP-N-acetylmuramoyl-L-alanyl-gamma-D-glutamyl-meso-2,6-diaminopimelate + D-Alanyl-D-alanine <=> ADP + Orthophosphate + UDP-N-acetylmuramoyl-L-alanyl-D-glutamyl-6-carboxy-L-lysyl-D-alanyl-D-alanine (R04617, EC 6.3.2.10). Catalysed by UDP-N-acetylmuramoyl-tripeptide--D-alanyl-D-alanine ligase: murF (QLS71_009935).
L-Homoserine <=> L-Aspartate 4-semialdehyde. L-Homoserine + NAD+ <=> L-Aspartate 4-semialdehyde + NADH + H+ (R01773, EC 1.1.1.3). Catalysed by bifunctional aspartokinase / homoserine dehydrogenase 1: thrA.
L-Homoserine <=> L-Aspartate 4-semialdehyde. L-Homoserine + NADP+ <=> L-Aspartate 4-semialdehyde + NADPH + H+ (R01775, EC 1.1.1.3). Catalysed by bifunctional aspartokinase / homoserine dehydrogenase 1: thrA.

## Modules complete in this genome
Lysine biosynthesis, DAP aminotransferase pathway, aspartate => lysine (M00527)
